Protein homeostasis > proteolysis > metallopeptidase activities > aminopeptidase activities > M1-class neutral/aromatic-hydroxyl amino acid aminopeptidase
Brachypodium distachyon, MapMan bin assignment (PLAZA 5.0)

Identifier: 19.4.5.6.5
Parent bin: Protein homeostasis > proteolysis > metallopeptidase activities > aminopeptidase activities

Genes assigned to this bin (5):
- LOC100827486 (aminopeptidase M1-A)
- LOC100828470 (leukotriene A-4 hydrolase homolog)
- LOC100831967 (aminopeptidase M1-B)
- LOC100835157 (aminopeptidase M1-C)
- LOC100838708 (puromycin-sensitive aminopeptidase)
